PpGpp biosynthesis in Bifidobacterium eulemuris

Class: Purine metabolism. Proteins placed by automatic annotation (unreviewed entries).

Sub-pathway: ppGpp from GTP
Step 1 of 2: GTP diphosphokinase (EC 2.7.6.5). Genes: BE0216_00210 (A0A261G950)
  GTP + ATP = guanosine 3'-diphosphate 5'-triphosphate + AMP [RHEA:22088]
